Organism: Vibrio anguillarum. Proteins placed by automatic annotation (unreviewed entries).

Sub-pathway: S-adenosyl-L-methionine from L-methionine
Step 1 of 1: methionine adenosyltransferase (EC 2.5.1.6). Genes: metK (DYL72_09835, A0A289GFP4)
  L-methionine + ATP + H2O = S-adenosyl-L-methionine + phosphate + diphosphate [RHEA:21080]

Pathway: S-adenosyl-L-methionine biosynthesis (amino-acid biosynthesis) in Vibrio anguillarum.
